CDP-diacylglycerol biosynthesis I

Organism: Cucumis sativus
Source: CucumberCyc enzyme list, placed on PMN pathways by enzyme name (computationally predicted pathway/genome database)

Steps:
1. glycerone phosphate + NAD(P)H + H+ => sn-glycerol 3-phosphate + NAD(P)+ (EC 1.1.1.94; GLYC3PDEHYDROGBIOSYN-RXN)
   no enzyme is linked to this step in the database
2. an acyl-CoA + sn-glycerol 3-phosphate => a 2-lysophosphatidate + coenzyme A (EC 2.3.1.15; RXN-1381)
   enzyme: acyl-CoA:sn-glycerol-3-phosphate 1-O-acyltransferase, encoded by Cucsa.204890, Cucsa.312830, Cucsa.339200, Cucsa.165180, Cucsa.176200, Cucsa.099550, Cucsa.185470
3. an acyl-CoA + a 2-lysophosphatidate => a phosphatidate + coenzyme A (EC 2.3.1.51; RXN-1623)
   enzyme: acyl-CoA:1-acyl-sn-glycerol-3-phosphate 2-O-acyltransferase, encoded by Cucsa.059920, Cucsa.232400, Cucsa.336840, Cucsa.240230, Cucsa.143410, Cucsa.089260, Cucsa.159690, Cucsa.274350, CUCSA.274350
4. CTP + a phosphatidate + H+ => a CDP-diacylglycerol + diphosphate (EC 2.7.7.41; CDPDIGLYSYN-RXN)
   enzyme: CTP:phosphatidate cytidyltransferase, encoded by Cucsa.120610, Cucsa.048880, Cucsa.008070, Cucsa.044800

Genes (20): Cucsa.204890, Cucsa.312830, Cucsa.339200, Cucsa.165180, Cucsa.176200, Cucsa.099550, Cucsa.185470, Cucsa.059920, Cucsa.232400, Cucsa.336840, Cucsa.240230, Cucsa.143410, Cucsa.089260, Cucsa.159690, Cucsa.274350, CUCSA.274350, Cucsa.120610, Cucsa.048880, Cucsa.008070, Cucsa.044800

Identifier: PWY-5667
Synonyms: CDP-diacylglycerol biosynthesis
Pathway class: CDP-diacylglycerol Biosynthesis
Part of: phosphatidylglycerol biosynthesis II (non-plastidic)
Linked pathways: glycerone phosphate -> glycolysis I (from glucose 6-phosphate); a CDP-diacylglycerol -> cardiolipin biosynthesis I -> phosphatidylserine and phosphatidylethanolamine biosynthesis I
Evidence in the reference record: experimental

Summary (from the reference record of this pathway):
Phospholipids are important membrane components. Most of the phospholipids belong to the category of phosphoglycerides. The simplest phosphoglycerides, which are known as phosphatidates, are composed of a glycerol molecule attached to two fatty acids and one phosphate group. The carboxyl group of each fatty acid is esterified to the hydroxyl groups on carbon-1 and carbon-2 of the glycerol molecule, while the phosphate group is attached to carbon-3 by an ester link. Phosphatidates are precursors for many phosphoglycerides found in animals, plants and yeast, including a phosphatidylinositol, a phosphatidylserine, a phosphatidylethanolamine, and a cardiolipin. As part of the synthesis of these phosphoglycerides, either the phosphatidate or the modifying compound need to be activated by CTP. In some cases, the modifying compound is activated, as in the case of choline and ethanolamine, which form CDP-choline and CDP-ethanolamine, respectively. However, in the case of other compounds, such as L-serine and myo-inositol, the phosphatidate is activated first, forming a CDP-diacylglycerol, which then reacts with the modifying compound to form the phosphoglyceride. In plants, this pathway is found in the cytosol. A variant pathway, CDP-diacylglycerol biosynthesis II operates in the plastid and provides the primary source of phosphatidyl glycerol in the plastids. More information can be found in superpathway of phospholipid biosynthesis II (plants).
